Pectin degradation in Sebaldella termitidis ATCC 33386

Class: Glycan metabolism. Proteins placed by automatic annotation (unreviewed entries).

Sub-pathway: 2-dehydro-3-deoxy-D-gluconate from pectin
Step 4 of 5: 5-dehydro-4-deoxy-D-glucuronate isomerase (EC 5.3.1.17). Genes: kduI (Sterm_0670, D1APW4)
  5-dehydro-4-deoxy-D-glucuronate = 3-deoxy-D-glycero-2,5-hexodiulosonate [RHEA:23896]
